EIF5A hypusination in Stercorarius parasiticus

Class: Protein modification. Proteins placed by automatic annotation (unreviewed entries).

Member: deoxyhypusine monooxygenase (EC 1.14.99.29). Genes: Dohh (STEPAR_R02878, A0A7K9F807)
  [eIF5A protein]-deoxyhypusine + AH2 + O2 = [eIF5A protein]-hypusine + A + H2O [RHEA:14101]
